One subsystem of AGORA2 Staphylococcus saprophyticus subsp saprophyticus KACC 16562, a genome-scale metabolic model of Staphylococcus saprophyticus subsp saprophyticus KACC 16562, version 2.01: 6 reactions and 8 genes.

1. Oxaloacetate Decarboxylase, EC 1.1.1.38, 1.1.1.40, 4.1.1.-, 4.1.1.3
   H+ + Oxaloacetate => CO2 + Pyruvate  (cytosol)
   Genes: WP_037539081.1 or SSME_RS11160

2. Propanoate:CoA ligase (AMP-forming) irreversible
   ATP + H+ + Propionate => Propinol adenylate + Diphosphate  (cytosol)
   Genes: SSME_RS05655

3. Propinol Adenylate:Coa Ligase (AMP-Forming) Ec:6.2.1.17 Ec:6.2.1.1
   Propinol adenylate + CoA <=> AMP + H+ + Propanoyl-CoA  (cytosol)
   Genes: SSME_RS05655

4. ATP:(R)-Glycerate 3-Phosphotransferase Ec:2.7.1.31
   ATP + D-glycerate => 3-Phospho-D-glycerate + ADP + H+  (cytosol)
   Genes: SSME_RS00845 or SSME_RS10405 or WP_002482129.1 or WP_002483917.1

5. Isocitrate:NADP+ Oxidoreductase (Decarboxylating) Ec:1.1.1.42
   Isocitrate + NADP+ <=> oxalatosuccinate(3-) + H+ + NADPH  (cytosol)
   Genes: SSME_RS05860

6. Oxalosuccinate:NADP+ Oxidoreductase (Decarboxylating) Ec:1.1.1.42
   oxalatosuccinate(3-) + H+ => 2-Oxoglutarate + CO2  (cytosol)
   Genes: SSME_RS05860

Subsystem: Unassigned